5-methoxycarbonylmethyl-2-thiouridine-tRNA biosynthesis in Haematococcus lacustris

Class: tRNA modification. Proteins placed by automatic annotation (unreviewed entries).

Member: tRNA carboxymethyluridine synthase (EC 2.3.1.311). Genes: HaLaN_12786 (A0A699Z493), HaLaN_10712 (A0A699Z673)
  uridine(34) in tRNA + acetyl-CoA + S-adenosyl-L-methionine + H2O = 5-(carboxymethyl)uridine(34) in tRNA + 5'-deoxyadenosine + L-methionine + CoA + 2 H(+) [RHEA:61020]
Other members. Genes: HaLaN_02311 (A0A699YBF3), HaLaN_03902 (A0A699YFI5), HaLaN_18597 (A0A699ZGH5), HaLaN_25644 (A0A6A0A2U9)
